# Purine metabolism - Prauserella marina
KEGG pathway pmad00230
Organism: Prauserella marina (Prokaryotes > Bacteria > Actinomycetota > Prauserella)
Genes are placed on KEGG's reference pathway by orthology. The organism may not use every step.
Class: Metabolism > Nucleotide metabolism

De novo purine biosynthesis, PRPP + glutamine => IMP (module M00048, complete in this genome):
1. 5-Phospho-alpha-D-ribose 1-diphosphate + L-Glutamine => 5-Phosphoribosylamine. 5-Phosphoribosylamine + Diphosphate + L-Glutamate <=> L-Glutamine + 5-Phospho-alpha-D-ribose 1-diphosphate + H2O (R01072, EC 2.4.2.14). Catalysed by amidophosphoribosyltransferase: BAY61_30505.
2. 5-Phosphoribosylamine => 5'-Phosphoribosylglycinamide. ATP + 5-Phosphoribosylamine + Glycine <=> ADP + Orthophosphate + 5'-Phosphoribosylglycinamide (R04144, EC 6.3.4.13). Catalysed by phosphoribosylamine---glycine ligase: BAY61_30680.
3. 5'-Phosphoribosylglycinamide => 5'-Phosphoribosyl-N-formylglycinamide. 10-Formyltetrahydrofolate + 5'-Phosphoribosylglycinamide <=> Tetrahydrofolate + 5'-Phosphoribosyl-N-formylglycinamide (R04325, EC 2.1.2.2). Catalysed by phosphoribosylglycinamide formyltransferase 1: BAY61_03255.
4. 5'-Phosphoribosyl-N-formylglycinamide => 2-(Formamido)-N1-(5'-phosphoribosyl)acetamidine. ATP + 5'-Phosphoribosyl-N-formylglycinamide + L-Glutamine + H2O <=> ADP + Orthophosphate + 2-(Formamido)-N1-(5'-phosphoribosyl)acetamidine + L-Glutamate (R04463, EC 6.3.5.3). Catalysed by phosphoribosylformylglycinamidine synthase subunit PurS: BAY61_30590; phosphoribosylformylglycinamidine synthase subunit PurQ / glutaminase: BAY61_30585; phosphoribosylformylglycinamidine synthase subunit PurL: BAY61_30570.
5. 2-(Formamido)-N1-(5'-phosphoribosyl)acetamidine => Aminoimidazole ribotide. ATP + 2-(Formamido)-N1-(5'-phosphoribosyl)acetamidine <=> ADP + Orthophosphate + Aminoimidazole ribotide (R04208, EC 6.3.3.1). Catalysed by phosphoribosylformylglycinamidine cyclo-ligase: BAY61_30500.
6. Aminoimidazole ribotide => 5-Carboxyamino-1-(5-phospho-D-ribosyl)imidazole. ATP + Aminoimidazole ribotide + HCO3- <=> ADP + Orthophosphate + 5-Carboxyamino-1-(5-phospho-D-ribosyl)imidazole (R07404, EC 6.3.4.18). Catalysed by 5-(carboxyamino)imidazole ribonucleotide synthase: BAY61_03845.
7. 5-Carboxyamino-1-(5-phospho-D-ribosyl)imidazole <=> 1-(5-Phospho-D-ribosyl)-5-amino-4-imidazolecarboxylate (R07405, EC 5.4.99.18). Catalysed by 5-(carboxyamino)imidazole ribonucleotide mutase: BAY61_03850.
8. 1-(5-Phospho-D-ribosyl)-5-amino-4-imidazolecarboxylate <=> 1-(5'-Phosphoribosyl)-5-amino-4-(N-succinocarboxamide)-imidazole. ATP + 1-(5-Phospho-D-ribosyl)-5-amino-4-imidazolecarboxylate + L-Aspartate <=> ADP + Orthophosphate + 1-(5'-Phosphoribosyl)-5-amino-4-(N-succinocarboxamide)-imidazole (R04591, EC 6.3.2.6). Catalysed by phosphoribosylaminoimidazole-succinocarboxamide synthase: BAY61_05905.
9. 1-(5'-Phosphoribosyl)-5-amino-4-(N-succinocarboxamide)-imidazole <=> 1-(5'-Phosphoribosyl)-5-amino-4-imidazolecarboxamide. 1-(5'-Phosphoribosyl)-5-amino-4-(N-succinocarboxamide)-imidazole <=> Fumarate + 1-(5'-Phosphoribosyl)-5-amino-4-imidazolecarboxamide (R04559, EC 4.3.2.2). Catalysed by adenylosuccinate lyase: BAY61_30620.
10. 1-(5'-Phosphoribosyl)-5-amino-4-imidazolecarboxamide => 1-(5'-Phosphoribosyl)-5-formamido-4-imidazolecarboxamide. 10-Formyltetrahydrofolate + 1-(5'-Phosphoribosyl)-5-amino-4-imidazolecarboxamide <=> Tetrahydrofolate + 1-(5'-Phosphoribosyl)-5-formamido-4-imidazolecarboxamide (R04560, EC 2.1.2.3). Catalysed by phosphoribosylaminoimidazolecarboxamide formyltransferase / IMP cyclohydrolase: BAY61_03260.
11. 1-(5'-Phosphoribosyl)-5-formamido-4-imidazolecarboxamide <=> IMP. IMP + H2O <=> 1-(5'-Phosphoribosyl)-5-formamido-4-imidazolecarboxamide (R01127, EC 3.5.4.10). Catalysed by phosphoribosylaminoimidazolecarboxamide formyltransferase / IMP cyclohydrolase: BAY61_03260.

Purine degradation, xanthine => urea (module M00546, complete in this genome):
1. Xanthine => Urate. Xanthine + NAD+ + H2O <=> Urate + NADH + H+ (R02103, EC 1.17.1.4). Catalysed by xanthine dehydrogenase YagR molybdenum-binding subunit: BAY61_19945, BAY61_23120; xanthine dehydrogenase YagS FAD-binding subunit: BAY61_19950, BAY61_23115; xanthine dehydrogenase YagT iron-sulfur-binding subunit: BAY61_19955, BAY61_23110.
2. Urate => 5-Hydroxyisourate. Urate + Oxygen + H2O <=> 5-Hydroxyisourate + Hydrogen peroxide (R02106, EC 1.7.3.3). Catalysed by urate oxidase: BAY61_06850.
3. 5-Hydroxyisourate => 5-Hydroxy-2-oxo-4-ureido-2,5-dihydro-1H-imidazole-5-carboxylate. 5-Hydroxyisourate + H2O <=> 5-Hydroxy-2-oxo-4-ureido-2,5-dihydro-1H-imidazole-5-carboxylate (R06601, EC 3.5.2.17). Catalysed by 5-hydroxyisourate hydrolase: BAY61_06845.
4. 5-Hydroxy-2-oxo-4-ureido-2,5-dihydro-1H-imidazole-5-carboxylate => (S)-Allantoin. 5-Hydroxy-2-oxo-4-ureido-2,5-dihydro-1H-imidazole-5-carboxylate <=> (S)-Allantoin + CO2 (R06604, EC 4.1.1.97). Catalysed by 2-oxo-4-hydroxy-4-carboxy-5-ureidoimidazoline decarboxylase: BAY61_06840.
5. (S)-Allantoin <=> Allantoate. (S)-Allantoin + H2O <=> Allantoate (R02425, EC 3.5.2.5). Catalysed by allantoinase: BAY61_06860.
6. Allantoate <=> Urea. Allantoate + H2O <=> (S)-Ureidoglycolate + Urea (R02422, EC 3.5.3.4). Catalysed by allantoicase: BAY61_06865.

Adenine ribonucleotide degradation, AMP => Urate (module M00958, complete in this genome):
1. AMP => IMP. Reaction R00181. No gene is listed for this step.
2. IMP => Inosine. IMP + H2O <=> Inosine + Orthophosphate (R01126, EC 3.1.3.5). Catalysed by 5'-nucleotidase: BAY61_28005; 5'-nucleotidase / UDP-sugar diphosphatase: BAY61_26715.
3. From the substrate of step 1: AMP => Adenosine. AMP + H2O <=> Adenosine + Orthophosphate (R00183, EC 3.1.3.5). Catalysed by 5'-nucleotidase: BAY61_28005; 5'-nucleotidase / UDP-sugar diphosphatase: BAY61_26715.
4. Adenosine => Inosine. Adenosine + H2O <=> Inosine + Ammonia (R01560, EC 3.5.4.4). Catalysed by adenosine deaminase: BAY61_03500; purine-nucleoside/S-methyl-5'-thioadenosine phosphorylase / adenosine deaminase: BAY61_23290.
5. Inosine <=> Hypoxanthine. Inosine + Orthophosphate <=> Hypoxanthine + alpha-D-Ribose 1-phosphate (R01863, EC 2.4.2.1). Catalysed by purine-nucleoside phosphorylase: BAY61_03600; purine-nucleoside/S-methyl-5'-thioadenosine phosphorylase / adenosine deaminase: BAY61_23290.
6. Hypoxanthine => Xanthine. Hypoxanthine + NAD+ + H2O <=> Xanthine + NADH + H+ (R01768, EC 1.17.1.4). Catalysed by xanthine dehydrogenase YagR molybdenum-binding subunit: BAY61_19945, BAY61_23120; xanthine dehydrogenase YagS FAD-binding subunit: BAY61_19950, BAY61_23115; xanthine dehydrogenase YagT iron-sulfur-binding subunit: BAY61_19955, BAY61_23110.
7. Xanthine => Urate. Reaction R02103 (BAY61_19945, BAY61_23120, BAY61_19950, BAY61_23115, BAY61_19955, BAY61_23110), as in step 1 of module M00546.

Guanine ribonucleotide biosynthesis, IMP => GDP,GTP (module M00050, complete in this genome):
1. IMP => Xanthosine 5'-phosphate. IMP + NAD+ + H2O <=> Xanthosine 5'-phosphate + NADH + H+ (R01130, EC 1.1.1.205). Catalysed by IMP dehydrogenase: BAY61_03125, BAY61_03130.
2. Xanthosine 5'-phosphate => GMP. ATP + Xanthosine 5'-phosphate + Ammonia <=> AMP + Diphosphate + GMP (R01230, EC 6.3.5.2). Catalysed by GMP synthase (glutamine-hydrolysing): BAY61_03145. Alternatively: ATP + Xanthosine 5'-phosphate + L-Glutamine + H2O <=> AMP + Diphosphate + GMP + L-Glutamate (R01231, EC 6.3.5.2). Catalysed by GMP synthase (glutamine-hydrolysing): BAY61_03145.
3. GMP <=> GDP. ATP + GMP <=> ADP + GDP (R00332, EC 2.7.4.8). Catalysed by guanylate kinase: BAY61_19935.
4. GDP <=> GTP. ATP + GDP <=> ADP + GTP (R00330, EC 2.7.4.6). Catalysed by nucleoside-diphosphate kinase: BAY61_08805.

Adenine ribonucleotide biosynthesis, IMP => ADP,ATP (module M00049, complete in this genome):
1. IMP => N6-(1,2-Dicarboxyethyl)-AMP. GTP + IMP + L-Aspartate <=> GDP + Orthophosphate + N6-(1,2-Dicarboxyethyl)-AMP (R01135, EC 6.3.4.4). Catalysed by adenylosuccinate synthase: BAY61_30705.
2. N6-(1,2-Dicarboxyethyl)-AMP => AMP. N6-(1,2-Dicarboxyethyl)-AMP <=> Fumarate + AMP (R01083, EC 4.3.2.2). Catalysed by adenylosuccinate lyase: BAY61_30620.
3. AMP <=> ADP. ATP + AMP <=> 2 ADP (R00127, EC 2.7.4.3). Catalysed by adenylate kinase: BAY61_02850.
4. ADP <=> ATP. ATP + NDP <=> ADP + Nucleoside triphosphate (R00331, EC 2.7.4.6). Catalysed by nucleoside-diphosphate kinase: BAY61_08805.

Deoxyribonucleotide biosynthesis, ADP/GDP/CDP/UDP => dATP/dGTP/dCTP/dUTP (module M00053, complete in this genome):
1. ADP => dADP. dADP + Thioredoxin disulfide + H2O <=> Thioredoxin + ADP (R02017, EC 1.17.4.1). Catalysed by ribonucleoside-diphosphate reductase alpha chain: BAY61_10995, BAY61_22100, BAY61_23535; ribonucleoside-diphosphate reductase beta chain: BAY61_27980.
2. dADP <=> dATP. ATP + dADP <=> ADP + dATP (R01137, EC 2.7.4.6). Catalysed by nucleoside-diphosphate kinase: BAY61_08805.
3. New starting compound: GDP => dGDP. dGDP + Thioredoxin disulfide + H2O <=> GDP + Thioredoxin (R02019, EC 1.17.4.1). Catalysed by ribonucleoside-diphosphate reductase alpha chain: BAY61_10995, BAY61_22100, BAY61_23535; ribonucleoside-diphosphate reductase beta chain: BAY61_27980.
4. dGDP <=> dGTP. ATP + dGDP <=> ADP + dGTP (R01857, EC 2.7.4.6). Catalysed by nucleoside-diphosphate kinase: BAY61_08805.
5. New starting compound: CDP => dCDP. dCDP + Thioredoxin disulfide + H2O <=> Thioredoxin + CDP (R02024, EC 1.17.4.1). Catalysed by ribonucleoside-diphosphate reductase alpha chain: BAY61_10995, BAY61_22100, BAY61_23535; ribonucleoside-diphosphate reductase beta chain: BAY61_27980.
6. dCDP => dCTP. ATP + dCDP <=> ADP + dCTP (R02326, EC 2.7.4.6). Catalysed by nucleoside-diphosphate kinase: BAY61_08805.
7. New starting compound: UDP => dUDP. dUDP + Thioredoxin disulfide + H2O <=> Thioredoxin + UDP (R02018, EC 1.17.4.1). Catalysed by ribonucleoside-diphosphate reductase alpha chain: BAY61_10995, BAY61_22100, BAY61_23535; ribonucleoside-diphosphate reductase beta chain: BAY61_27980.
8. dUDP => dUTP. ATP + dUDP <=> ADP + dUTP (R02331, EC 2.7.4.6). Catalysed by nucleoside-diphosphate kinase: BAY61_08805.

Guanine ribonucleotide degradation, GMP => Urate (module M00959, partly present):
1. GMP => Guanosine. GMP + H2O <=> Guanosine + Orthophosphate (R01227, EC 3.1.3.5). Catalysed by 5'-nucleotidase: BAY61_28005; 5'-nucleotidase / UDP-sugar diphosphatase: BAY61_26715.
2. Guanosine <=> Guanine. Guanosine + Orthophosphate <=> Guanine + alpha-D-Ribose 1-phosphate (R02147, EC 2.4.2.1). Catalysed by purine-nucleoside phosphorylase: BAY61_03600; purine-nucleoside/S-methyl-5'-thioadenosine phosphorylase / adenosine deaminase: BAY61_23290.
3. Guanine => Xanthine. Reaction R01676. No gene is listed for this step.
4. Xanthine => Urate. Reaction R02103 (BAY61_19945, BAY61_23120, BAY61_19950, BAY61_23115, BAY61_19955, BAY61_23110), as in step 1 of module M00546.

Further reactions:
- D-Ribose 5-phosphate => 5-Phospho-alpha-D-ribose 1-diphosphate. ATP + D-Ribose 5-phosphate <=> AMP + 5-Phospho-alpha-D-ribose 1-diphosphate (R01049, EC 2.7.6.1). Catalysed by ribose-phosphate pyrophosphokinase: BAY61_26980.
- 1-(5'-Phosphoribosyl)-5-amino-4-imidazolecarboxamide <=> 5-Amino-4-imidazolecarboxyamide. 1-(5'-Phosphoribosyl)-5-amino-4-imidazolecarboxamide + Diphosphate <=> 5-Amino-4-imidazolecarboxyamide + 5-Phospho-alpha-D-ribose 1-diphosphate (R04378, EC 2.4.2.7). Catalysed by adenine phosphoribosyltransferase: BAY61_20340.
- Adenine => Hypoxanthine. Adenine + H2O <=> Hypoxanthine + Ammonia (R01244, EC 3.5.4.2). Catalysed by adenine deaminase: BAY61_13690.
- Hypoxanthine => IMP. IMP + Diphosphate <=> Hypoxanthine + 5-Phospho-alpha-D-ribose 1-diphosphate (R01132, EC 2.4.2.8). Catalysed by hypoxanthine phosphoribosyltransferase: BAY61_28975.
- Adenine <=> Deoxyadenosine. Deoxyadenosine + Orthophosphate <=> Adenine + 2-Deoxy-D-ribose 1-phosphate (R02557, EC 2.4.2.1). Catalysed by purine-nucleoside phosphorylase: BAY61_03600.
- dAMP <=> dADP. ATP + dAMP <=> ADP + dADP (R01547, EC 2.7.4.3). Catalysed by adenylate kinase: BAY61_02850.
- dAMP <=> Deoxyadenosine. dAMP + H2O <=> Deoxyadenosine + Orthophosphate (R02088, EC 3.1.3.5). Catalysed by 5'-nucleotidase: BAY61_28005; 5'-nucleotidase / UDP-sugar diphosphatase: BAY61_26715.
- Deoxyadenosine => Deoxyinosine. Deoxyadenosine + H2O <=> Deoxyinosine + Ammonia (R02556, EC 3.5.4.4). Catalysed by adenosine deaminase: BAY61_03500.
- Deoxyinosine <=> Hypoxanthine. Deoxyinosine + Orthophosphate <=> Hypoxanthine + 2-Deoxy-D-ribose 1-phosphate (R02748, EC 2.4.2.1). Catalysed by purine-nucleoside phosphorylase: BAY61_03600.
- AMP <=> Adenine. AMP + Diphosphate <=> Adenine + 5-Phospho-alpha-D-ribose 1-diphosphate (R00190, EC 2.4.2.7). Catalysed by adenine phosphoribosyltransferase: BAY61_20340.
- Adenosine <=> AMP. ATP + Adenosine <=> ADP + AMP (R00185, EC 2.7.1.20). Catalysed by adenosine kinase: BAY61_07825, BAY61_22785.
- Adenosine <=> Adenine. Adenosine + Orthophosphate <=> Adenine + alpha-D-Ribose 1-phosphate (R01561, EC 2.4.2.1). Catalysed by purine-nucleoside phosphorylase: BAY61_03600; purine-nucleoside/S-methyl-5'-thioadenosine phosphorylase / adenosine deaminase: BAY61_23290.
- Xanthine => Xanthosine 5'-phosphate. Xanthosine 5'-phosphate + Diphosphate <=> Xanthine + 5-Phospho-alpha-D-ribose 1-diphosphate (R02142, EC 2.4.2.8). Catalysed by hypoxanthine phosphoribosyltransferase: BAY61_28975.
- Xanthosine 5'-phosphate => Xanthosine. Xanthosine 5'-phosphate + H2O <=> Xanthosine + Orthophosphate (R02719, EC 3.1.3.5). Catalysed by 5'-nucleotidase: BAY61_28005; 5'-nucleotidase / UDP-sugar diphosphatase: BAY61_26715.
- Xanthosine <=> Xanthine. Xanthosine + Orthophosphate <=> Xanthine + alpha-D-Ribose 1-phosphate (R02297, EC 2.4.2.1). Catalysed by purine-nucleoside phosphorylase: BAY61_03600.
- (S)-Allantoin <=> (R)(-)-Allantoin (R03925, EC 5.1.99.3). Catalysed by allantoin racemase: BAY61_13600.
- ADP => P1,P4-Bis(5'-adenosyl)tetraphosphate. ADP + ATP <=> Orthophosphate + P1,P4-Bis(5'-adenosyl)tetraphosphate (R00126, EC 2.7.7.53). Catalysed by ATP adenylyltransferase: BAY61_20460.
- ATP => 3',5'-Cyclic AMP. ATP <=> 3',5'-Cyclic AMP + Diphosphate (R00089, EC 4.6.1.1). Catalysed by adenylate cyclase: BAY61_01215, BAY61_24450.
- GMP => IMP. IMP + Ammonia + NADP+ <=> GMP + NADPH + H+ (R01134, EC 1.7.1.7). Catalysed by GMP reductase: BAY61_26610.
- Guanine => GMP. GMP + Diphosphate <=> Guanine + 5-Phospho-alpha-D-ribose 1-diphosphate (R01229, EC 2.4.2.8). Catalysed by hypoxanthine phosphoribosyltransferase: BAY61_28975.
- dGTP => dGMP. dGTP + H2O <=> dGMP + Diphosphate (R01855, EC 3.6.1.-). Catalysed by XTP/dITP diphosphohydrolase: BAY61_25220.
- dGMP <=> Deoxyguanosine. dGMP + H2O <=> Deoxyguanosine + Orthophosphate (R01968, EC 3.1.3.5). Catalysed by 5'-nucleotidase: BAY61_28005; 5'-nucleotidase / UDP-sugar diphosphatase: BAY61_26715.
- dGMP <=> dGDP. ATP + dGMP <=> ADP + dGDP (R02090, EC 2.7.4.8). Catalysed by guanylate kinase: BAY61_19935.
- N6-Succino-2-amino-2'-deoxyadenylate => dZMP. N6-Succino-2-amino-2'-deoxyadenylate <=> dZMP + Fumarate (R12851, EC 4.3.2.2). Catalysed by adenylosuccinate lyase: BAY61_30620.
- dZMP => dZDP. dZMP + ATP <=> dZDP + ADP (R12852, EC 2.7.4.8). Catalysed by guanylate kinase: BAY61_19935.
- dZDP => dZTP. dZDP + ATP <=> dZTP + ADP (R12853, EC 2.7.4.6). Catalysed by nucleoside-diphosphate kinase: BAY61_08805.
- Deoxyguanosine <=> Guanine. Deoxyguanosine + Orthophosphate <=> Guanine + 2-Deoxy-D-ribose 1-phosphate (R01969, EC 2.4.2.1). Catalysed by purine-nucleoside phosphorylase: BAY61_03600.
- dGTP => Deoxyguanosine. dGTP + H2O <=> Deoxyguanosine + Triphosphate (R01856, EC 3.1.5.1). Catalysed by dGTPase: BAY61_09590, BAY61_19615.
- GTP => Guanosine 3'-diphosphate 5'-triphosphate. ATP + GTP <=> AMP + Guanosine 3'-diphosphate 5'-triphosphate (R00429, EC 2.7.6.5). Catalysed by GTP diphosphokinase / guanosine-3',5'-bis(diphosphate) 3'-diphosphatase: BAY61_20335.
- Guanosine 3'-diphosphate 5'-triphosphate <=> Guanosine 3',5'-bis(diphosphate). Guanosine 3'-diphosphate 5'-triphosphate + H2O <=> Guanosine 3',5'-bis(diphosphate) + Orthophosphate (R03409, EC 3.6.1.11, 3.6.1.40). Catalysed by exopolyphosphatase / guanosine-5'-triphosphate,3'-diphosphate pyrophosphatase: BAY61_01915, BAY61_23200, BAY61_26885.
- Guanosine 3',5'-bis(diphosphate) <=> GDP. Guanosine 3',5'-bis(diphosphate) + H2O <=> GDP + Diphosphate (R00336, EC 3.1.7.2). Catalysed by GTP diphosphokinase / guanosine-3',5'-bis(diphosphate) 3'-diphosphatase: BAY61_20335.
- GTP => 3',5'-Cyclic GMP. GTP <=> 3',5'-Cyclic GMP + Diphosphate (R00434, EC 4.6.1.1). Catalysed by adenylate cyclase: BAY61_01215, BAY61_24450.
- IDP <=> ITP. ATP + IDP <=> ADP + ITP (R00722, EC 2.7.4.6). Catalysed by nucleoside-diphosphate kinase: BAY61_08805.
- ITP => IMP. ITP + H2O <=> IMP + Diphosphate (R00720, EC 3.6.1.66). Catalysed by XTP/dITP diphosphohydrolase: BAY61_25220.
- ADP-ribose => D-Ribose 5-phosphate. ADP-ribose + H2O <=> AMP + D-Ribose 5-phosphate (R01054, EC 3.6.1.13). Catalysed by ADP-ribose diphosphatase: BAY61_31880.
- XTP => Xanthosine 5'-phosphate. XTP + H2O <=> Xanthosine 5'-phosphate + Diphosphate (R02720, EC 3.6.1.66). Catalysed by XTP/dITP diphosphohydrolase: BAY61_25220.
- dIDP <=> dITP. ATP + dIDP <=> ADP + dITP (R03530, EC 2.7.4.6). Catalysed by nucleoside-diphosphate kinase: BAY61_08805.
- dITP => 2'-Deoxyinosine 5'-phosphate. dITP + H2O <=> 2'-Deoxyinosine 5'-phosphate + Diphosphate (R03531, EC 3.6.1.66). Catalysed by XTP/dITP diphosphohydrolase: BAY61_25220.
- Sulfate => Adenylyl sulfate. ATP + Sulfate <=> Diphosphate + Adenylyl sulfate (R00529, EC 2.7.7.4). Catalysed by bifunctional enzyme CysN/CysC: BAY61_27575; sulfate adenylyltransferase subunit 1: BAY61_09020; sulfate adenylyltransferase subunit 2: BAY61_09025, BAY61_27580.
- Adenylyl sulfate => 3'-Phosphoadenylyl sulfate. ATP + Adenylyl sulfate <=> ADP + 3'-Phosphoadenylyl sulfate (R00509, EC 2.7.1.25). Catalysed by bifunctional enzyme CysN/CysC: BAY61_27575.
- Adenylyl sulfate => P1,P4-Bis(5'-adenosyl)tetraphosphate. Adenylyl sulfate + ATP <=> Sulfate + P1,P4-Bis(5'-adenosyl)tetraphosphate (R01618, EC 2.7.7.53). Catalysed by ATP adenylyltransferase: BAY61_20460.

Modules complete in this genome:
- De novo purine biosynthesis, PRPP + glutamine => IMP (M00048)
- Adenine ribonucleotide biosynthesis, IMP => ADP,ATP (M00049)
- Guanine ribonucleotide biosynthesis, IMP => GDP,GTP (M00050)
- Deoxyribonucleotide biosynthesis, ADP/GDP/CDP/UDP => dATP/dGTP/dCTP/dUTP (M00053)
- PRPP biosynthesis, ribose-5P => PRPP (M00005)
- Purine degradation, xanthine => urea (M00546)
- Adenine ribonucleotide degradation, AMP => Urate (M00958)
